EMBL GEMs Chryseobacterium formosense LMG 24722: genome-scale metabolic model of Chryseobacterium formosense LMG 24722
Built automatically with CarveMe from the RefSeq genome (Machado et al. 2018, PMID 30192979).

The model has 1485 reactions, 1110 metabolites and 594 genes. Metabolites by compartment: cytosol 779, periplasm 171, extracellular space 160.
The model file names no subsystems; reactions are grouped by the subsystem or pathway that their identifiers have in BiGG, VMH, KEGG or MetaCyc, so a group may be only a fragment of its pathway.

Subsystems (reactions, genes):
- Exchange and demand reactions: 157, 0
- Cell Envelope Biosynthesis: 104, 36
- Transport, Inner Membrane: 103, 39
- Cofactor and Prosthetic Group Biosynthesis: 93, 80
- Alternate Carbon Metabolism: 91, 61
- Nucleotide Salvage Pathway: 89, 37
- Transport, Outer Membrane Porin: 79, 3
- Glycerophospholipid metabolism: 62, 8
- Transport: 55, 25
- Membrane Lipid Metabolism: 45, 25
- Lipopolysaccharide Biosynthesis / Recycling: 43, 18
- Transport, extracellular: 39, 20
- Purine and Pyrimidine Biosynthesis: 23, 18
- Arginine and proline metabolism: 22, 22
- Tyrosine, Tryptophan, and Phenylalanine Metabolism: 22, 21
- Methionine Metabolism: 21, 12
- Glycolysis / Gluconeogenesis: 21, 26
- Reactions with no subsystem: 20, 12
- Transport, Outer Membrane: 19, 6
- Murein Recycling: 18, 13
- Inorganic Ion Transport and Metabolism: 17, 15
- Lysine metabolism: 16, 8
- Citric Acid Cycle: 14, 16
- Histidine metabolism: 14, 13
- Threonine and Lysine Metabolism: 13, 12
- Pentose phosphate pathway: 11, 13
- Oxidative Phosphorylation: 11, 14
- Murein Biosynthesis: 11, 6
- Folate Metabolism: 10, 8
- Cysteine Metabolism: 9, 16
- Valine, leucine, and isoleucine metabolism: 8, 3
- Glycine and Serine Metabolism: 8, 9
- Amino acids and related molecules: 8, 5
- Lipids: 7, 7
- Vitamins and Cofactor Biosynthesis: 7, 4
- Alanine and Aspartate Metabolism: 7, 12
- 4 hydroxyphenylacetate catabolism: 6, 1
- Nitrogen metabolism: 6, 3
- Xylan Metabolism: 6, 4
- Tyrosine metabolism: 5, 4
- Aromatic Compound degradation: 5, 5
- Sulfur metabolism: 5, 2
- Methylglyoxal Metabolism: 5, 7
- Anaplerotic Reactions: 5, 6
- NAD Metabolism: 5, 5
- Pyruvate metabolism: 4, 2
- Nucleotide Metabolism: 4, 4
- Amino Acid Metabolism: 4, 2
- Carbohydrates and related molecules: 4, 2
- Pyrimidine metabolism: 4, 3
- Valine, leucine and isoleucine degradation: 4, 2
- Glutamate metabolism: 4, 3
- Aromatic Acid Breakdown: 3, 1
- Riboflavin metabolism: 3, 4
- Butanoate metabolism: 3, 4
- Lysine biosynthesis: 3, 2
- Sterol Biosynthesis: 3, 1
- Galactose metabolism: 3, 1
- Glycine, serine, alanine, and threonine metabolism: 3, 3
- Fructose and mannose metabolism: 3, 2
- Mannan Metabolism: 3, 1
- Fatty Acid Degradation: 2, 3
- Nucleotides and nucleic acids: 2, 1
- Nucleotides: 2, 3
- TCA cycle: 2, 3
- Glycerolipid metabolism: 2, 2
- Tryptophan metabolism: 2, 2
- Starch and sucrose metabolism: 2, 3
- cyanophycin metabolism: 2, 2
- Membrane bioenergetics: 2, 1
- Other Amino Acid Metabolism: 2, 2
- Folate biosynthesis: 2, 3
- Polyprenyl Metabolism: 2, 1
- Fatty Acid Metabolism: 2, 0
- Energy Metabolism: 2, 1
- Central Metabolism: 2, 5
- Glucan Metabolism: 2, 3
- Glyoxylate Metabolism: 2, 1
- Glutathione metabolism: 2, 1
- Fatty acid synthesis: 2, 2
- Laminarine Metabolism: 2, 3
- Biomass and maintenance functions: 2, 3
- Gluconeogenesis: 2, 1
- Respiration: 2, 2
- Pentose and glucuronate interconversions: 2, 1
- Ubiquinone and other terpenoid-quinone biosynthesis: 1, 1
- Benzoate degradation: 1, 1
- Aminosugars metabolism: 1, 0
- Propanoate metabolism: 1, 1
- IMP Biosynthesis: 1, 2
- Redox Metabolism: 1, 1
- Starch metabolism: 1, 1
- Phenylalanine, tyrosine and tryptophan biosynthesis: 1, 2
- Purine metabolism: 1, 1
- UTP/CTP de novo Synthesis: 1, 1
- Phenylacetyl-CoA pathway: 1, 3
- Fatty acid activation: 1, 1
- Putative Transporters: 1, 0
- Glycine, serine and threonine metabolism: 1, 0
- One carbon pool by folate: 1, 2
- Membrane Metabolism: 1, 0
- Glycogen Metabolism: 1, 1
- Glyoxylate and dicarboxylate metabolism: 1, 1
- Terpenoid backbone biosynthesis: 1, 1
- Fatty acid elongation: 1, 2
- Inositol phosphate metabolism: 1, 0
- 1 2 Propanediol Catabolism: 1, 0
- Respiratory chain: 1, 1
- Nicotinate and nicotinamide metabolism: 1, 1
- Other: 1, 0
- Nitrite metabolism: 1, 1
- Arabinogalactan biosynthesis: 1, 1
- Photorespiration/Glyoxylate Degredation: 1, 1
- Phenylalanine metabolism: 1, 5
- Vitamin B6 metabolism: 1, 2
- Pyridoxine Metabolism: 1, 1
- Alternate Carbon source: 1, 0
- Secondary transporters: 1, 1
- Lipopolysaccharide biosynthesis: 1, 1
- Cofactor and Prosthetic Group Metabolism: 1, 4
- Thiamine metabolism: 1, 1
- Aminosugar metabolism: 1, 1

Biomass reaction Biomass reaction: 0.000215957 10-Formyltetrahydrofolate + 0.497466 L-Alanine + 0.000215957 S-Adenosyl-L-methionine + 0.286451 L-Arginine + 0.233442 L-Asparagine + 0.233442 L-Aspartate + 52.4155 ATP + 0.00504062 Calcium + 0.00504062 Chloride + 0.000557809 Coenzyme A + 9.68419e-05 Co2+ + 0.129292 CTP + 0.000686609 Cu2+ + 0.0886878 L-Cysteine + 0.0253397 DATP + 0.0261638 DCTP + 0.0261638 DGTP + 0.0253397 DTTP + 0.000215957 Flavin adenine dinucleotide oxidized + 0.00650293 Fe2+ + 0.00756142 Fe3+ + 0.254849 L-Glutamine + 0.254849 L-Glutamate + 0.59329 Glycine + 0.208303 GTP + 47.0666 H2O + 0.0917461 L-Histidine + 0.281354 L-Isoleucine + 0.189029 Potassium + 0.436303 L-Leucine + 0.332324 L-Lysine + 0.148832 L-Methionine + 0.00840103 Magnesium + 0.000215957 5,10-Methylenetetrahydrofolate + 0.000669178 Mn2+ + 9.68419e-05 Menaquinol 8 + 0.00177318 Nicotinamide adenine dinucleotide + 0.000432883 Nicotinamide adenine dinucleotide phosphate + 0.179414 L-Phenylalanine + 0.214074 L-Proline + 0.000215957 Pyridoxal 5'-phosphate + 0.000215957 Riboflavin + 0.208977 L-Serine + 0.004201 Sulfate + 0.000215957 5,6,7,8-Tetrahydrofolate + 0.000215957 Thiamine diphosphate + 0.245675 L-Threonine + 0.0550478 L-Tryptophan + 0.133541 L-Tyrosine + 0.0968419 Undecaprenyl-diphospho-N-acetylmuramoyl-(N-acetylglucosamine)-L-ala-D-glu-meso-2,6-diaminopimeloyl-D-ala-D-ala + 0.139553 UTP + 0.409798 L-Valine + 0.000330231 Zinc => 52.2462 ADP + 52.2462 H+ + 52.242 Phosphate + 0.749462 Diphosphate